Cellular respiration > oxidative phosphorylation > NADH dehydrogenase complex > non-core modules > alpha subcomplex > component NDUFA1
Sorghum bicolor, MapMan bin assignment (PLAZA 5.0)

Identifier: 2.4.1.4.1.1
Parent bin: Cellular respiration > oxidative phosphorylation > NADH dehydrogenase complex > non-core modules > alpha subcomplex

Genes assigned to this bin (1):
- LOC8064148 (NADH dehydrogenase [ubiquinone] 1 alpha subcomplex subunit 1)
